MapMan bin: RNA biosynthesis > RNA polymerase II-dependent transcription > transcription co-activation > MEDIATOR complex > tail module > component MED14
Species: Populus trichocarpa
Database: MapMan bin assignment (PLAZA 5.0)
Identifier: 15.3.4.4.3.4
Parent bin: RNA biosynthesis > RNA polymerase II-dependent transcription > transcription co-activation > MEDIATOR complex > tail module

Genes assigned to this bin (2):
- LOC18098970 (mediator of RNA polymerase II transcription subunit 14)
- LOC7487671 (mediator of RNA polymerase II transcription subunit 14-like)
